AALP_AA7G011700 targets
Arabis alpina, PlantRegMap

Method: promoter motif matches that lie in conserved elements or pass the FunTFBS conservation filter

Targets with a functional binding site (FunTFBS) (183):
AALP_AA1G003000, AALP_AA1G085500, AALP_AA1G132000, AALP_AA1G142300, AALP_AA1G166400, AALP_AA1G190900, AALP_AA1G191000, AALP_AA1G202300, AALP_AA1G209400, AALP_AA1G219800, AALP_AA1G219900, AALP_AA1G301500, AALP_AA1G320600, AALP_AA1G330400, AALP_AA1G330500, AALP_AA1G335300, AALP_AA2G055300, AALP_AA2G094400, AALP_AA2G136900, AALP_AA2G154300, AALP_AA2G172000, AALP_AA2G203300, AALP_AA2G213900, AALP_AA2G226300, AALP_AA2G231000,
AALP_AA2G231100, AALP_AA2G235200, AALP_AA2G235600, AALP_AA3G006400, AALP_AA3G011100, AALP_AA3G013600, AALP_AA3G037400, AALP_AA3G049500, AALP_AA3G069000, AALP_AA3G074600, AALP_AA3G075700, AALP_AA3G079100, AALP_AA3G091100, AALP_AA3G109300, AALP_AA3G109400, AALP_AA3G128300, AALP_AA3G133500, AALP_AA3G164100, AALP_AA3G183200, AALP_AA3G197000, AALP_AA3G204800, AALP_AA3G223600, AALP_AA3G238800, AALP_AA3G252200, AALP_AA3G271900,
AALP_AA3G276400, AALP_AA3G295700, AALP_AA3G307500, AALP_AA3G323500, AALP_AA3G326900, AALP_AA3G342000, AALP_AA3G365000, AALP_AA4G000400, AALP_AA4G009100, AALP_AA4G019600, AALP_AA4G029900, AALP_AA4G032800, AALP_AA4G045700, AALP_AA4G072000, AALP_AA4G086600, AALP_AA4G089600, AALP_AA4G116300, AALP_AA4G127400, AALP_AA4G135000, AALP_AA4G151400, AALP_AA4G158300, AALP_AA4G168200, AALP_AA4G168300, AALP_AA4G171900, AALP_AA4G178400,
AALP_AA4G187400, AALP_AA4G211600, AALP_AA4G213500, AALP_AA4G213900, AALP_AA4G236300, AALP_AA4G239600, AALP_AA4G246800, AALP_AA4G250200, AALP_AA4G251600, AALP_AA4G255200, AALP_AA4G255700, AALP_AA4G256600, AALP_AA4G267900, AALP_AA5G004700, AALP_AA5G079100, AALP_AA5G165100, AALP_AA5G166100, AALP_AA5G167500, AALP_AA5G181100, AALP_AA5G221200, AALP_AA5G232400, AALP_AA5G232900, AALP_AA5G234300, AALP_AA5G248800, AALP_AA5G248900,
AALP_AA5G272100, AALP_AA5G280200, AALP_AA5G280300, AALP_AA5G283200, AALP_AA5G285500, AALP_AA5G286200, AALP_AA5G286300, AALP_AA6G025200, AALP_AA6G028800, AALP_AA6G094500, AALP_AA6G098500, AALP_AA6G104300, AALP_AA6G105600, AALP_AA6G106000, AALP_AA6G159100, AALP_AA6G162800, AALP_AA6G174800, AALP_AA6G181000, AALP_AA6G223800, AALP_AA6G270400, AALP_AA6G303800, AALP_AA6G318400, AALP_AA6G321800, AALP_AA6G349300, AALP_AA7G004100,
AALP_AA7G004200, AALP_AA7G082100, AALP_AA7G087000, AALP_AA7G107700, AALP_AA7G224400, AALP_AA7G243400, AALP_AA7G251800, AALP_AA7G273100, AALP_AA7G276700, AALP_AA7G277100, AALP_AA8G013800, AALP_AA8G016200, AALP_AA8G031600, AALP_AA8G037100, AALP_AA8G065200, AALP_AA8G069000, AALP_AA8G069900, AALP_AA8G073500, AALP_AA8G076100, AALP_AA8G076200, AALP_AA8G076800, AALP_AA8G083600, AALP_AA8G084600, AALP_AA8G130800, AALP_AA8G137300,
AALP_AA8G157500, AALP_AA8G160600, AALP_AA8G161100, AALP_AA8G161500, AALP_AA8G176700, AALP_AA8G223000, AALP_AA8G246800, AALP_AA8G263100, AALP_AA8G295900, AALP_AA8G302300, AALP_AA8G314400, AALP_AA8G348300, AALP_AA8G386300, AALP_AA8G394100, AALP_AA8G395400, AALP_AA8G395500, AALP_AA8G395800, AALP_AA8G439800, AALP_AA8G439900, AALP_AA8G455800, AALP_AA8G460800, AALP_AA8G468800, AALP_AA8G489400, AALP_AA8G503100, AALP_AA8G508200,
AALP_AAs42301U000600, AALP_AAs51321U000800, AALP_AAs52786U000600, AALP_AAs59949U000300, AALP_AAs61778U000200, AALP_AAs62505U000200, AALP_AAs66747U000600, AALP_AAs68488U001100

Targets with a motif in a conserved element (384):
AALP_AA1G001600 AALP_AA1G007300 AALP_AA1G007500 AALP_AA1G009000 AALP_AA1G010800 AALP_AA1G019100 AALP_AA1G020800 AALP_AA1G029700 AALP_AA1G029900 AALP_AA1G030000 AALP_AA1G034300 AALP_AA1G040000 AALP_AA1G042300 AALP_AA1G045800 AALP_AA1G047200 AALP_AA1G049800 AALP_AA1G059500 AALP_AA1G071500 AALP_AA1G076400 AALP_AA1G076600 AALP_AA1G080300 AALP_AA1G094300 AALP_AA1G105600 AALP_AA1G134400 AALP_AA1G137200
AALP_AA1G137900 AALP_AA1G148600 AALP_AA1G151300 AALP_AA1G153000 AALP_AA1G153100 AALP_AA1G161400 AALP_AA1G164700 AALP_AA1G165500 AALP_AA1G185400 AALP_AA1G210000 AALP_AA1G213700 AALP_AA1G214000 AALP_AA1G215800 AALP_AA1G232100 AALP_AA1G232200 AALP_AA1G239400 AALP_AA1G240200 AALP_AA1G244800 AALP_AA1G247500 AALP_AA1G253300 AALP_AA1G263000 AALP_AA1G277100 AALP_AA1G278000 AALP_AA1G279700 AALP_AA1G292500
AALP_AA1G293200 AALP_AA1G300100 AALP_AA1G305600 AALP_AA1G313300 AALP_AA1G313400 AALP_AA1G313800 AALP_AA1G326600 AALP_AA1G350100 AALP_AA2G002300 AALP_AA2G024800 AALP_AA2G031100 AALP_AA2G033600 AALP_AA2G074000 AALP_AA2G097600 AALP_AA2G099900 AALP_AA2G102700 AALP_AA2G106200 AALP_AA2G115800 AALP_AA2G119900 AALP_AA2G128700 AALP_AA2G131100 AALP_AA2G134500 AALP_AA2G141700 AALP_AA2G145600 AALP_AA2G151500
AALP_AA2G152200 AALP_AA2G154700 AALP_AA2G162400 AALP_AA2G166500 AALP_AA2G200800 AALP_AA2G206600 AALP_AA2G212200 AALP_AA2G212300 AALP_AA2G217000 AALP_AA2G221700 AALP_AA2G232800 AALP_AA2G239400 AALP_AA2G240100 AALP_AA2G240200 AALP_AA2G247500 AALP_AA3G008600 AALP_AA3G011300 AALP_AA3G011400 AALP_AA3G011900 AALP_AA3G013800 AALP_AA3G018000 AALP_AA3G075500 AALP_AA3G081500 AALP_AA3G082500 AALP_AA3G093200
AALP_AA3G099600 AALP_AA3G100500 AALP_AA3G100600 AALP_AA3G102700 AALP_AA3G111900 AALP_AA3G127600 AALP_AA3G132900 AALP_AA3G142600 AALP_AA3G151200 AALP_AA3G153600 AALP_AA3G161600 AALP_AA3G164200 AALP_AA3G170600 AALP_AA3G171100 AALP_AA3G171200 AALP_AA3G175000 AALP_AA3G176100 AALP_AA3G176700 AALP_AA3G179100 AALP_AA3G181200 AALP_AA3G181300 AALP_AA3G189500 AALP_AA3G195900 AALP_AA3G207800 AALP_AA3G207900
AALP_AA3G209100 AALP_AA3G220400 AALP_AA3G225200 AALP_AA3G252300 AALP_AA3G259400 AALP_AA3G264300 AALP_AA3G283300 AALP_AA3G285600 AALP_AA3G304000 AALP_AA3G315300 AALP_AA3G337400 AALP_AA3G348200 AALP_AA3G367100 AALP_AA3G375800 AALP_AA4G002800 AALP_AA4G009300 AALP_AA4G010800 AALP_AA4G020300 AALP_AA4G034600 AALP_AA4G062500 AALP_AA4G081600 AALP_AA4G091400 AALP_AA4G113900 AALP_AA4G122500 AALP_AA4G122900
AALP_AA4G128500 AALP_AA4G145900 AALP_AA4G146500 AALP_AA4G154300 AALP_AA4G155900 AALP_AA4G157900 AALP_AA4G162500 AALP_AA4G174400 AALP_AA4G182500 AALP_AA4G193600 AALP_AA4G193700 AALP_AA4G199100 AALP_AA4G215500 AALP_AA4G216100 AALP_AA4G217600 AALP_AA4G220300 AALP_AA4G253900 AALP_AA4G257600 AALP_AA4G258200 AALP_AA4G265100 AALP_AA4G270600 AALP_AA5G000900 AALP_AA5G029500 AALP_AA5G033200 AALP_AA5G061600
AALP_AA5G070400 AALP_AA5G082700 AALP_AA5G122700 AALP_AA5G133100 AALP_AA5G139100 AALP_AA5G139200 AALP_AA5G140000 AALP_AA5G145200 AALP_AA5G148500 AALP_AA5G150500 AALP_AA5G169700 AALP_AA5G169800 AALP_AA5G181400 AALP_AA5G189400 AALP_AA5G190000 AALP_AA5G201600 AALP_AA5G208500 AALP_AA5G225100 AALP_AA5G232700 AALP_AA5G238900 AALP_AA5G251800 AALP_AA5G251900 AALP_AA5G256500 AALP_AA5G257300 AALP_AA5G259800
AALP_AA5G265300 AALP_AA5G267600 AALP_AA5G272800 AALP_AA5G279400 AALP_AA5G279900 AALP_AA5G281000 AALP_AA5G281900 AALP_AA5G282500 AALP_AA5G290100 AALP_AA5G291100 AALP_AA6G000400 AALP_AA6G000500 AALP_AA6G015200 AALP_AA6G016300 AALP_AA6G017500 AALP_AA6G026000 AALP_AA6G027700 AALP_AA6G040400 AALP_AA6G041300 AALP_AA6G041400 AALP_AA6G042600 AALP_AA6G046700 AALP_AA6G058300 AALP_AA6G071200 AALP_AA6G094800
AALP_AA6G100000 AALP_AA6G103400 AALP_AA6G108800 AALP_AA6G137500 AALP_AA6G146800 AALP_AA6G151200 AALP_AA6G170300 AALP_AA6G176700 AALP_AA6G183300 AALP_AA6G189300 AALP_AA6G194200 AALP_AA6G214800 AALP_AA6G215500 AALP_AA6G237200 AALP_AA6G241800 AALP_AA6G260300 AALP_AA6G283200 AALP_AA6G290300 AALP_AA6G292900 AALP_AA6G294700 AALP_AA6G332800 AALP_AA6G333300 AALP_AA6G335400 AALP_AA7G011200 AALP_AA7G023800
AALP_AA7G036600 AALP_AA7G059100 AALP_AA7G070700 AALP_AA7G080100 AALP_AA7G082000 AALP_AA7G102400 AALP_AA7G119600 AALP_AA7G129900 AALP_AA7G150700 AALP_AA7G157800 AALP_AA7G165800 AALP_AA7G190400 AALP_AA7G193300 AALP_AA7G195700 AALP_AA7G200500 AALP_AA7G201900 AALP_AA7G206900 AALP_AA7G208000 AALP_AA7G213900 AALP_AA7G219300 AALP_AA7G232800 AALP_AA7G233100 AALP_AA7G242800 AALP_AA7G245600 AALP_AA7G246100
AALP_AA7G253100 AALP_AA7G258100 AALP_AA7G260800 AALP_AA7G260900 AALP_AA7G264200 AALP_AA7G268100 AALP_AA7G278600 AALP_AA8G002900 AALP_AA8G003400 AALP_AA8G004100 AALP_AA8G005000 AALP_AA8G005500 AALP_AA8G010600 AALP_AA8G011500 AALP_AA8G015400 AALP_AA8G017100 AALP_AA8G019700 AALP_AA8G019800 AALP_AA8G021400 AALP_AA8G021500 AALP_AA8G022100 AALP_AA8G022200 AALP_AA8G038800 AALP_AA8G039900 AALP_AA8G043400
AALP_AA8G046400 AALP_AA8G049600 AALP_AA8G058700 AALP_AA8G066300 AALP_AA8G081300 AALP_AA8G086500 AALP_AA8G086600 AALP_AA8G102200 AALP_AA8G102700 AALP_AA8G113000 AALP_AA8G132500 AALP_AA8G148500 AALP_AA8G158500 AALP_AA8G167300 AALP_AA8G170000 AALP_AA8G183100 AALP_AA8G185200 AALP_AA8G199200 AALP_AA8G209200 AALP_AA8G210500 AALP_AA8G219700 AALP_AA8G237600 AALP_AA8G237700 AALP_AA8G252200 AALP_AA8G260800
AALP_AA8G261500 AALP_AA8G268600 AALP_AA8G284600 AALP_AA8G293100 AALP_AA8G301300 AALP_AA8G301400 AALP_AA8G314500 AALP_AA8G320200 AALP_AA8G324700 AALP_AA8G328100 AALP_AA8G335600 AALP_AA8G349300 AALP_AA8G355600 AALP_AA8G358500 AALP_AA8G358800 AALP_AA8G359000 AALP_AA8G361900 AALP_AA8G362000 AALP_AA8G364800 AALP_AA8G365700 AALP_AA8G366900 AALP_AA8G368800 AALP_AA8G371100 AALP_AA8G371200 AALP_AA8G376900
AALP_AA8G398800 AALP_AA8G401500 AALP_AA8G422400 AALP_AA8G432300 AALP_AA8G444500 AALP_AA8G446500 AALP_AA8G448400 AALP_AA8G451300 AALP_AA8G452800 AALP_AA8G454600 AALP_AA8G464600 AALP_AA8G473800 AALP_AA8G485200 AALP_AA8G487100 AALP_AA8G492400 AALP_AA8G494300 AALP_AA8G499500 AALP_AA8G500100 AALP_AA8G500200 AALP_AA8G505800 AALP_AA8G511400 AALP_AA8G511800 AALP_AA8G511900 AALP_AA8G512100 AALP_AA8G515900
AALP_AAs39140U000400 AALP_AAs39140U000500 AALP_AAs50253U000100 AALP_AAs50448U000500 AALP_AAs63430U000100 AALP_AAs66918U000100 AALP_AAs72355U000200 AALP_AAs72355U000300 TOP6A
